Malonyl-CoA biosynthesis in Sphingobium jiangsuense

Class: Lipid metabolism. Proteins placed by automatic annotation (unreviewed entries).

Sub-pathway: malonyl-CoA from acetyl-CoA
Step 1 of 1: biotin carboxylase (EC 6.3.4.14). Genes: GGR43_002198 (A0A7W6BGH9)
  N(6)-biotinyl-L-lysyl-[protein] + hydrogencarbonate + ATP = N(6)-carboxybiotinyl-L-lysyl-[protein] + ADP + phosphate + H(+) [RHEA:13501]
Step 1 of 1: acetyl-CoA carboxytransferase (EC 2.1.3.15). Genes: accA (GGR43_002047, A0A7W6BG27), accD (GGR43_001131, A0A7W6BMN1)
  N(6)-carboxybiotinyl-L-lysyl-[protein] + acetyl-CoA = N(6)-biotinyl-L-lysyl-[protein] + malonyl-CoA [RHEA:54728]
